Pathway: Phosphotransferase system (PTS) - Stutzerimonas stutzeri CCUG 29243
KEGG pathway psc02060
Organism: Stutzerimonas stutzeri CCUG 29243 (Prokaryotes > Bacteria > other Gammaproteobacteria > Stutzerimonas)
Genes are placed on KEGG's reference pathway by orthology. The organism may not use every step.
Class: Environmental Information Processing > Membrane transport

The phosphoenolpyruvate (PEP)-dependent phosphotransferase system (PTS) is a major mechanism used by bacteria for uptake of carbohydrates, particularly hexoses, hexitols, and disaccharides, where the source of energy is from PEP. The PTS consists of two general components, enzyme I (EI) and histidine phosphocarrier protein (HPr), and of membrane-bound sugar specific permeases (enzymes II). Each enzyme II (EII) complex consists of one or two hydrophobic integral membrane domains (domains C and D) and two hydrophilic domains (domains A and B). EII complexes may exist as distinct proteins or as a single multidomain protein. The PTS catalyzes the uptake of carbohydrates and their conversion into their respective phosphoesters during transport. There are four successive phosphoryl transfers in the PTS. Initial autophosphorylation of EI, using PEP as a substrate, is followed by transfer of the phosphoryl group from EI to HPr. EIIA catalyzes the self-phosphoryl transfer from HPr after which the phosphoryl group is transferred to histidine or cysteine residues of EIIB. The sugar is transported through the membrane-bound EIIC and is phosphorylated by the appropriate sugar-specific EIIB.

## Interactions and regulation (reference wiring, genes placed by orthology)
- A458_16820 [fruB] activates A458_16810 [fruA] by phosphorylation.
- A458_16815 [fruK] is linked to beta-D-Fructose 1,6-bisphosphate (relation type not given).
- A458_19330 [ptsP] activates A458_16625 [ptsO] by phosphorylation.
- A458_16625 [ptsO] activates A458_16615 [ptsN] by phosphorylation.
- Nitrogen is linked to A458_16615 [ptsN] (relation type not given).

## Genes
- A458_16820: mulitfunctional PTS system fructose-like transporter subunit IIA/phosphocarrier protein HPr/phosphoenolpyruvate-protein phosphotransferase [K23993; EC 2.7.3.9, 2.7.1.202]
- A458_16810: PTS system fructose-specific transporter subunits IIBC [K02770; EC 2.7.1.202]
- A458_16815: 1-phosphofructokinase [K00882; EC 2.7.1.56]
- A458_19330: phosphoenolpyruvate-protein phosphotransferase PtsP [K08484; EC 2.7.3.9]
- A458_16625: phosphotransferase system, phosphocarrier protein HPr [K08485]
- A458_16615: phosphotransferase enzyme IIA [K02806; EC 2.7.1.-]
